# Protein translocation > peroxisome > importomer translocation system > receptor export system

Organism: Oryza sativa Kitaake
Source: MapMan bin assignment (PLAZA 5.0)

Protein translocation > peroxisome > importomer translocation system > receptor export system > Pex1-Pex6 subcomplex (2):
- OsKitaake04g262600
- OsKitaake08g246700

Protein translocation > peroxisome > importomer translocation system > receptor export system > PEX1-PEX6 membrane anchor component PEX26 (1):
OsKitaake06g272400

Identifier: 23.4.1.5
Parent bin: Protein translocation > peroxisome > importomer translocation system
Child terms with annotated genes: Protein translocation > peroxisome > importomer translocation system > receptor export system > Pex1-Pex6 subcomplex (2); Protein translocation > peroxisome > importomer translocation system > receptor export system > PEX1-PEX6 membrane anchor component PEX26 (1)
